Nitrogen metabolism - Aerococcus sp. Group 1
KEGG pathway aur00910
Organism: Aerococcus sp. Group 1 (Prokaryotes > Bacteria > Bacilli > Aerococcus)
The steps and any description are KEGG's general ones. This genome's genes are matched to them by orthology.
Only part of this genome's gene assignments is listed here.
Class: Metabolism > Energy metabolism

The biological process of the nitrogen cycle is a complex interplay among different microorganisms catalyzing different reactions, where nitrogen is found in various oxidation states ranging from +5 in nitrate to -3 in ammonia. The core nitrogen cycle involves four reduction pathways and two oxidation pathways. Nitrogen fixation is the process of reducing atmospheric molecular nitrogen to ammonia, a biologically useful reduced form incorporated into amino acids and other vital compounds. The ability of fixing atmospheric nitrogen by the nitrogenase enzyme complex is present in restricted prokaryotes (diazotrophs). The other reduction pathways are assimilatory nitrate reduction and dissimilatory nitrate reduction both for conversion to ammonia, and denitrification. Denitrification is a respiration in which nitrate or nitrite is reduced as a terminal electron acceptor under low oxygen or anoxic conditions, producing gaseous nitrogen compounds (N2, NO and N2O) to the atmosphere. The two oxidation pathways are nitrification and anaerobic ammonium oxidation (anammox). Nitrification is the oxidation of ammonia (NH3) with oxygen into nitrite followed by the oxidation of nitrite into nitrate. The first step is performed by ammonia-oxidizing microorganisms (e.g., Nitrosomonas and Nitrosococcus) and the second step by nitrite-oxidizing microorganisms (e.g., Nitrobacter). Anammox is a biochemical process of oxidizing ammonium (NH4+) into dinitrogen gas (N2) using nitrite as an electron acceptor. It occurs in the anammoxosome, a membrane bound compartment inside the cytoplasm, of anammox bacteria (e.g., Planctomycetes).

Reactions:
* Carbamoyl phosphate => Carbamate. ATP + Carbamate <=> ADP + Carbamoyl phosphate (R01395, EC 2.7.2.2). Catalysed by carbamate kinase: arcC (HMPREF9243_1754).
* Ammonia => L-Glutamine. ATP + L-Glutamate + Ammonia <=> ADP + Orthophosphate + L-Glutamine (R00253, EC 6.3.1.2). Catalysed by glutamine synthetase: glnA (HMPREF9243_1694).
* L-Glutamate <=> Ammonia. L-Glutamate + NADP+ + H2O <=> 2-Oxoglutarate + Ammonia + NADPH + H+ (R00248, EC 1.4.1.4). Catalysed by glutamate dehydrogenase (NADP+): HMPREF9243_1053.
